S-adenosyl-L-methionine biosynthesis in Schaalia georgiae F0490

Class: Amino-acid biosynthesis. Proteins placed by automatic annotation (unreviewed entries).

Sub-pathway: S-adenosyl-L-methionine from L-methionine
Step 1 of 1: methionine adenosyltransferase (EC 2.5.1.6). Genes: metK (HMPREF1317_1531, J0NSL1)
  L-methionine + ATP + H2O = S-adenosyl-L-methionine + phosphate + diphosphate [RHEA:21080]
